# Teichoic acid biosynthesis - Streptomyces albidoflavus
KEGG pathway salb00552
Organism: Streptomyces albidoflavus (Prokaryotes > Bacteria > Actinomycetota > Streptomyces)
Genes are placed on KEGG's reference pathway by orthology. The organism may not use every step.
Class: Metabolism > Glycan biosynthesis and metabolism

Teichoic acids (TAs) are a class of cell surface glycopolymers found in the cell wall of Gram-positive bacteria. They are anionic polymers consisting of glycerol phosphate (GroP) or ribitol phosphate (RboP) repeat units linked by phosphodiester bonds. There are two types of teichoic acids: wall teichoic acid (WTA), which is attached to peptidoglycan by a disaccharide linkage unit, and lipoteichoic acid (LTA), which is attached to the plasma membrane by the Glc-DAG anchor. The repat units of both WTA and LTA may further be modified by glycosyl residues and/or D-alanine esters, generating structural variations.

Reactions:
- di-trans,poly-cis-Undecaprenyl diphosphate => di-trans,poly-cis-Undecaprenyl phosphate. di-trans,poly-cis-Undecaprenyl diphosphate + H2O <=> di-trans,poly-cis-Undecaprenyl phosphate + Orthophosphate (R05627, EC 3.6.1.27). Catalysed by undecaprenyl-diphosphatase: XNR_5507; undecaprenyl-diphosphatase: XNR_3238.
- UDP-N-acetyl-D-glucosamine + di-trans,poly-cis-Undecaprenyl phosphate => N-Acetyl-alpha-D-glucosaminyl-diphospho-ditrans,octacis-undecaprenol. UDP-N-acetyl-D-glucosamine + di-trans,poly-cis-Undecaprenyl phosphate <=> N-Acetyl-alpha-D-glucosaminyl-diphospho-ditrans,octacis-undecaprenol + UMP (R12859, EC 2.7.8.33). Catalysed by UDP-GlcNAc:undecaprenyl-phosphate/decaprenyl-phosphate GlcNAc-1-phosphate transferase: XNR_1469.
- CDP-glycerol + 4-O-[(2R)-1-Glycerophospho]-N-acetyl-beta-D-mannosaminyl-(1->4)-N-acetyl-alpha-D-glucosaminyl-diphospho-ditrans,octacis-undecaprenol => PolyGroP-WTA. n CDP-glycerol + 4-O-[(2R)-1-Glycerophospho]-N-acetyl-beta-D-mannosaminyl-(1->4)-N-acetyl-alpha-D-glucosaminyl-diphospho-ditrans,octacis-undecaprenol <=> n CMP + PolyGroP-WTA (R12861, EC 2.7.8.12). Catalysed by CDP-glycerol glycerophosphotransferase: XNR_1873, XNR_1874.
